Organism: Daucus carota
Source: MapMan bin assignment (PLAZA 5.0)

Genes assigned to this bin (1):
- DCAR_002637

MapMan bin: Cellular respiration > oxidative phosphorylation > NADH dehydrogenase complex > non-core modules > beta subcomplex > component NDUFB7
Identifier: 2.4.1.4.2.5
Parent bin: Cellular respiration > oxidative phosphorylation > NADH dehydrogenase complex > non-core modules > beta subcomplex
